L-threonine biosynthesis in Lentilactobacillus curieae

Class: Amino-acid biosynthesis. Proteins placed by automatic annotation (unreviewed entries).

Sub-pathway: L-threonine from L-aspartate
Step 1 of 5: aspartate kinase (EC 2.7.2.4). Genes: PL11_004285 (A0A1S6QHV4), PL11_005260 (A0A1S6QIF0)
  L-aspartate + ATP = 4-phospho-L-aspartate + ADP [RHEA:23776]
Step 2 of 5: aspartate-semialdehyde dehydrogenase (EC 1.2.1.11). Genes: asd (PL11_005295, A0A1S6QIF6)
  L-aspartate 4-semialdehyde + phosphate + NADP(+) = 4-phospho-L-aspartate + NADPH + H(+) [RHEA:24284]
Step 3 of 5: homoserine dehydrogenase (EC 1.1.1.3). Genes: PL11_004280 (A0A1S6QHW1)
  L-homoserine + NADP(+) = L-aspartate 4-semialdehyde + NADPH + H(+) [RHEA:15761]
Step 4 of 5: homoserine kinase (EC 2.7.1.39). Genes: thrB (PL11_004270, A0A1S6QHW3), thrB (PL11_007440, A0A1S6QJF2)
  L-homoserine + ATP = O-phospho-L-homoserine + ADP + H(+) [RHEA:13985]
Step 5 of 5: threonine synthase (EC 4.2.3.1). Genes: PL11_004275 (A0A1S6QHV7)
  O-phospho-L-homoserine + H2O = L-threonine + phosphate [RHEA:10840]
